# C5-Branched dibasic acid metabolism - Dyella sp. GSA-30
KEGG pathway dyg00660
Organism: Dyella sp. GSA-30 (Prokaryotes > Bacteria > other Gammaproteobacteria > Dyella)
Genes are placed on KEGG's reference pathway by orthology. The organism may not use every step.
Class: Metabolism > Carbohydrate metabolism

Isoleucine biosynthesis, pyruvate => 2-oxobutanoate (module M00535, partly present):
1. Pyruvate => (R)-2-Methylmalate. Reaction R07399. No gene is listed for this step.
2. (R)-2-Methylmalate <=> 2-Methylmaleate. (R)-2-Methylmalate <=> 2-Methylmaleate + H2O (R03896, EC 4.2.1.35). Catalysed by 3-isopropylmalate/(R)-2-methylmalate dehydratase large subunit: leuC (DYGSA30_10320); 3-isopropylmalate/(R)-2-methylmalate dehydratase small subunit: leuD (DYGSA30_10310).
3. 2-Methylmaleate <=> D-erythro-3-Methylmalate. 2-Methylmaleate + H2O <=> D-erythro-3-Methylmalate (R03898, EC 4.2.1.35). Catalysed by 3-isopropylmalate/(R)-2-methylmalate dehydratase large subunit: leuC; 3-isopropylmalate/(R)-2-methylmalate dehydratase small subunit: leuD.
4. D-erythro-3-Methylmalate <=> 2-Oxobutanoate. 2-Oxobutanoate + CO2 + NADH + H+ <=> D-erythro-3-Methylmalate + NAD+ (R00994, EC 1.1.1.85). Catalysed by 3-isopropylmalate dehydrogenase: leuB (DYGSA30_10300).

Further reactions:
- Pyruvate => Parapyruvate. Parapyruvate <=> 2 Pyruvate (R00008, EC 4.1.3.17). Catalysed by 4-hydroxy-4-methyl-2-oxoglutarate aldolase: DYGSA30_06770.
- Pyruvate => (S)-2-Acetolactate. (S)-2-Acetolactate + CO2 <=> 2 Pyruvate (R00226, EC 2.2.1.6). Catalysed by acetolactate synthase I/II/III large subunit: DYGSA30_10270, DYGSA30_37400; acetolactate synthase I/III small subunit: DYGSA30_10260.
- Itaconate <=> Itaconyl-CoA. ATP + Itaconate + CoA <=> ADP + Orthophosphate + Itaconyl-CoA (R02404, EC 6.2.1.5). Catalysed by succinyl-CoA synthetase alpha subunit: sucD (DYGSA30_45890), DYGSA30_46260; succinyl-CoA synthetase beta subunit: sucC_1 (DYGSA30_45900), sucC_2 (DYGSA30_46270).
